AGORA2 Cohnella laeviribosi DSM 21336: Cholesterol metabolism
Organism: Cohnella laeviribosi DSM 21336
4 reactions and 4 genes.

1. Dimethylallyltranstransferase, EC 2.5.1.1
   Dimethylallyl diphosphate + Isopentenyl diphosphate -> Geranyl diphosphate + Diphosphate  (cytosol)
   Genes: F560_RS0118495 and unknown genes

2. Geranyltranstransferase, EC 2.5.1.10
   Geranyl diphosphate + Isopentenyl diphosphate -> Farnesyl diphosphate + Diphosphate  (cytosol)
   Genes: F560_RS0118495 and unknown genes

3. Farnesyltranstransferase, EC 2.5.1.29
   Farnesyl diphosphate + Isopentenyl diphosphate -> 2-trans,6-trans,10-trans-geranylgeranyl diphosphate(3-) + Diphosphate  (cytosol)
   Genes: F560_RS0109355 or F560_RS0109380

4. Farnesyltranstransferase (Trans, Trans, Cis-Geranylgeranyl Diphosphate-Generating), EC 2.5.1.-
   Farnesyl diphosphate + Isopentenyl diphosphate -> Diphosphate + trans,trans,cis-Geranylgeranyl diphosphate  (cytosol)
   Genes: F560_RS0100815